Organism: Sporolactobacillus laevolacticus DSM 442. Proteins placed by automatic annotation (unreviewed entries).

Sub-pathway: 5-amino-1-(5-phospho-D-ribosyl)imidazole from N(2)-formyl-N(1)-(5-phospho-D-ribosyl)glycinamide
Step 1 of 2: phosphoribosylformylglycinamidine synthase (EC 6.3.5.3). Genes: purS (P343_14755, V6IUT9), purL (P343_14745, V6IUW7)
  N(2)-formyl-N(1)-(5-phospho-beta-D-ribosyl)glycinamide + L-glutamine + ATP + H2O = 2-formamido-N(1)-(5-O-phospho-beta-D-ribosyl)acetamidine + L-glutamate + ADP + phosphate + H(+) [RHEA:17129]
Step 1 of 2: phosphoribosylformylglycinamidine synthase (EC 6.3.5.3); glutaminase (EC 3.5.1.2). Genes: purQ (P343_14750, V6IWC7)
  N(2)-formyl-N(1)-(5-phospho-beta-D-ribosyl)glycinamide + L-glutamine + ATP + H2O = 2-formamido-N(1)-(5-O-phospho-beta-D-ribosyl)acetamidine + L-glutamate + ADP + phosphate + H(+) [RHEA:17129]
  L-glutamine + H2O = L-glutamate + NH4(+) [RHEA:15889]
Step 2 of 2: phosphoribosylformylglycinamidine cyclo-ligase (EC 6.3.3.1). Genes: purM (P343_14735, V6IUM7)
  2-formamido-N(1)-(5-O-phospho-beta-D-ribosyl)acetamidine + ATP = 5-amino-1-(5-phospho-beta-D-ribosyl)imidazole + ADP + phosphate + H(+) [RHEA:23032]

Sub-pathway: 5-amino-1-(5-phospho-D-ribosyl)imidazole-4-carboxylate from 5-amino-1-(5-phospho-D-ribosyl)imidazole (N5-CAIR route)
Step 1 of 2: 5-(carboxyamino)imidazole ribonucleotide synthase (EC 6.3.4.18). Genes: purK (P343_14770, V6IUW8)
  5-amino-1-(5-phospho-beta-D-ribosyl)imidazole + hydrogencarbonate + ATP = 5-carboxyamino-1-(5-phospho-D-ribosyl)imidazole + ADP + phosphate + 2 H(+) [RHEA:19317]
Step 2 of 2: 5-(carboxyamino)imidazole ribonucleotide mutase (EC 5.4.99.18). Genes: purE (P343_14775, V6IWD1)
  5-carboxyamino-1-(5-phospho-D-ribosyl)imidazole + H(+) = 5-amino-1-(5-phospho-D-ribosyl)imidazole-4-carboxylate [RHEA:13193]

Sub-pathway: 5-amino-1-(5-phospho-D-ribosyl)imidazole-4-carboxamide from 5-amino-1-(5-phospho-D-ribosyl)imidazole-4-carboxylate
Step 1 of 2: phosphoribosylaminoimidazolesuccinocarboxamide synthase (EC 6.3.2.6). Genes: purC (P343_14760, V6IUN0)
  5-amino-1-(5-phospho-D-ribosyl)imidazole-4-carboxylate + L-aspartate + ATP = (2S)-2-[5-amino-1-(5-phospho-beta-D-ribosyl)imidazole-4-carboxamido]succinate + ADP + phosphate + 2 H(+) [RHEA:22628]
Step 2 of 2: adenylosuccinate lyase (EC 4.3.2.2). Genes: P343_14765 (V6J266)
  (2S)-2-[5-amino-1-(5-phospho-beta-D-ribosyl)imidazole-4-carboxamido]succinate = 5-amino-1-(5-phospho-beta-D-ribosyl)imidazole-4-carboxamide + fumarate [RHEA:23920]
  N(6)-(1,2-dicarboxyethyl)-AMP = fumarate + AMP [RHEA:16853]

Sub-pathway: IMP from 5-formamido-1-(5-phospho-D-ribosyl)imidazole-4-carboxamide
Step 1 of 1: IMP cyclohydrolase (EC 3.5.4.10); phosphoribosylaminoimidazolecarboxamide formyltransferase (EC 2.1.2.3). Genes: purH (P343_14725, V6IUT6)
  IMP + H2O = 5-formamido-1-(5-phospho-D-ribosyl)imidazole-4-carboxamide [RHEA:18445]
  (6R)-10-formyltetrahydrofolate + 5-amino-1-(5-phospho-beta-D-ribosyl)imidazole-4-carboxamide = 5-formamido-1-(5-phospho-D-ribosyl)imidazole-4-carboxamide + (6S)-5,6,7,8-tetrahydrofolate [RHEA:22192]

Sub-pathway: N(1)-(5-phospho-D-ribosyl)glycinamide from 5-phospho-alpha-D-ribose 1-diphosphate
Step 1 of 2: amidophosphoribosyltransferase (EC 2.4.2.14). Genes: purF (P343_14740, V6J261)
  5-phospho-beta-D-ribosylamine + L-glutamate + diphosphate = 5-phospho-alpha-D-ribose 1-diphosphate + L-glutamine + H2O [RHEA:14905]
Step 2 of 2: phosphoribosylamine--glycine ligase (EC 6.3.4.13). Genes: purD (P343_14720, V6IWC2)
  5-phospho-beta-D-ribosylamine + glycine + ATP = N(1)-(5-phospho-beta-D-ribosyl)glycinamide + ADP + phosphate + H(+) [RHEA:17453]

Pathway: IMP biosynthesis via de novo pathway (purine metabolism) in Sporolactobacillus laevolacticus DSM 442.
